Coenzyme metabolism > prenylquinone biosynthesis > ubiquinone biosynthesis > C-methyltransferase (COQ5)
Chara braunii, MapMan bin assignment (PLAZA 5.0)

Identifier: 7.8.3.3
Parent bin: Coenzyme metabolism > prenylquinone biosynthesis > ubiquinone biosynthesis

Genes assigned to this bin (1):
- COQ5
